L-tryptophan biosynthesis in Sphingobium wenxiniae

Class: Amino-acid biosynthesis. Proteins placed by automatic annotation (unreviewed entries).

Sub-pathway: L-tryptophan from chorismate
Step 1 of 5: anthranilate synthase (EC 4.1.3.27). Genes: trpE (ATN00_09100, A0A0S3EYA4), trpE (IQ35_01280, A0A562KHY3)
  chorismate + L-glutamine = anthranilate + pyruvate + L-glutamate + H(+) [RHEA:21732]
Step 2 of 5: anthranilate phosphoribosyltransferase (EC 2.4.2.18). Genes: trpD (ATN00_16640, A0A0S3F220), trpD (IQ35_01690, A0A562KGF7)
  N-(5-phospho-beta-D-ribosyl)anthranilate + diphosphate = 5-phospho-alpha-D-ribose 1-diphosphate + anthranilate [RHEA:11768]
Step 3 of 5: phosphoribosylanthranilate isomerase (EC 5.3.1.24). Genes: trpF (ATN00_14070, A0A0S3F0P2), trpF (IQ35_00967, A0A562KKG0)
  N-(5-phospho-beta-D-ribosyl)anthranilate = 1-(2-carboxyphenylamino)-1-deoxy-D-ribulose 5-phosphate [RHEA:21540]
Step 4 of 5: indole-3-glycerol-phosphate synthase (EC 4.1.1.48). Genes: trpC (ATN00_16645, A0A0S3F1Z6), trpC (IQ35_01691, A0A562KG91)
  1-(2-carboxyphenylamino)-1-deoxy-D-ribulose 5-phosphate + H(+) = (1S,2R)-1-C-(indol-3-yl)glycerol 3-phosphate + CO2 + H2O [RHEA:23476]
Step 5 of 5: tryptophan synthase (EC 4.2.1.20). Genes: trpB (ATN00_14075, A0A0S3F0P1), trpA (ATN00_14080, A0A0S3F0R4), trpA (IQ35_00965, A0A562KKD7), trpB (IQ35_00966, A0A562KKF1)
  (1S,2R)-1-C-(indol-3-yl)glycerol 3-phosphate + L-serine = D-glyceraldehyde 3-phosphate + L-tryptophan + H2O [RHEA:10532]
